A KEGG organism pathway
Organism: Dyadobacter pollutisoli (Prokaryotes > Bacteria > Bacteroidota > Dyadobacter)
Genes are placed on KEGG's reference pathway by orthology. The organism may not use every step.

Reaction sequence 1
Step 1: Pyruvate + Thiamin diphosphate => 2-(alpha-Hydroxyethyl)thiamine diphosphate. Pyruvate + Thiamin diphosphate <=> 2-(alpha-Hydroxyethyl)thiamine diphosphate + CO2 (R00014, EC 1.2.4.1). Catalysed by pyruvate dehydrogenase E1 component subunit alpha: pdhA (ON006_25590); pyruvate dehydrogenase E1 component subunit beta: ON006_23460.
Step 2: 2-(alpha-Hydroxyethyl)thiamine diphosphate + Enzyme N6-(lipoyl)lysine <=> [Dihydrolipoyllysine-residue acetyltransferase] S-acetyldihydrolipoyllysine + Thiamin diphosphate (R03270, EC 1.2.4.1). Catalysed by pyruvate dehydrogenase E1 component subunit alpha: pdhA; pyruvate dehydrogenase E1 component subunit beta: ON006_23460.
Step 3: [Dihydrolipoyllysine-residue acetyltransferase] S-acetyldihydrolipoyllysine => Acetyl-CoA + Enzyme N6-(dihydrolipoyl)lysine. Acetyl-CoA + Enzyme N6-(dihydrolipoyl)lysine <=> CoA + [Dihydrolipoyllysine-residue acetyltransferase] S-acetyldihydrolipoyllysine (R02569, EC 2.3.1.12). Catalysed by pyruvate dehydrogenase E2 component (dihydrolipoyllysine-residue acetyltransferase): ON006_01905.
- Alternative to steps 1-3: Pyruvate => Acetyl-CoA. Pyruvate + CoA + NAD+ <=> Acetyl-CoA + CO2 + NADH + H+ (R00209, EC 1.2.1.104). Catalysed by pyruvate dehydrogenase E1 component subunit alpha: pdhA; pyruvate dehydrogenase E1 component subunit beta: ON006_23460; dihydrolipoyl dehydrogenase: lpdA (ON006_26160); pyruvate dehydrogenase E2 component (dihydrolipoyllysine-residue acetyltransferase): ON006_01905.
Step 4: Enzyme N6-(dihydrolipoyl)lysine <=> Enzyme N6-(lipoyl)lysine. Enzyme N6-(dihydrolipoyl)lysine + NAD+ <=> Enzyme N6-(lipoyl)lysine + NADH + H+ (R07618, EC 1.8.1.4). Catalysed by dihydrolipoyl dehydrogenase: lpdA.

Reaction sequence 2
Step 1: Octanoyl-[acp] => [Lipoyl-carrier protein E2]-N6-octanoyl-L-lysine. Octanoyl-[acp] + Lipoyl-carrier protein E2 <=> [Lipoyl-carrier protein E2]-N6-octanoyl-L-lysine + Acyl-carrier protein (R12427, EC 2.3.1.181). Catalysed by lipoyl(octanoyl) transferase: lipB (ON006_24560).
Step 2: [Lipoyl-carrier protein E2]-N6-octanoyl-L-lysine => Enzyme N6-(dihydrolipoyl)lysine. [Lipoyl-carrier protein E2]-N6-octanoyl-L-lysine + [Fe-S] cluster scaffold protein carrying a [4Fe-4S]2+ cluster + 2 S-Adenosyl-L-methionine + 2 Reduced [2Fe-2S] ferredoxin + 8 H+ <=> Enzyme N6-(dihydrolipoyl)lysine + [Fe-S] cluster scaffold protein + 2 Hydrogen sulfide + 4 Fe2+ + 2 L-Methionine + 2 5'-Deoxyadenosine + 2 Oxidized [2Fe-2S] ferredoxin (R12423, EC 2.8.1.8). Catalysed by lipoyl synthase: lipA (ON006_21650).
Step 3: From the substrate of step 1: Octanoyl-[acp] => [Glycine cleavage system H]-N6-octanoyl-L-lysine. Octanoyl-[acp] + Glycine cleavage system H <=> [Glycine cleavage system H]-N6-octanoyl-L-lysine + Acyl-carrier protein (R12428, EC 2.3.1.181). Catalysed by lipoyl(octanoyl) transferase: lipB.
Step 4: [Glycine cleavage system H]-N6-octanoyl-L-lysine => Dihydrolipoylprotein. [Glycine cleavage system H]-N6-octanoyl-L-lysine + [Fe-S] cluster scaffold protein carrying a [4Fe-4S]2+ cluster + 2 S-Adenosyl-L-methionine + 2 Reduced [2Fe-2S] ferredoxin + 8 H+ <=> Dihydrolipoylprotein + [Fe-S] cluster scaffold protein + 2 Hydrogen sulfide + 4 Fe2+ + 2 L-Methionine + 2 5'-Deoxyadenosine + 2 Oxidized [2Fe-2S] ferredoxin (R12424, EC 2.8.1.8). Catalysed by lipoyl synthase: lipA.

Reaction sequence 3
Step 1: Glycine + Lipoylprotein <=> [Protein]-S8-aminomethyldihydrolipoyllysine + CO2 (R03425, EC 1.4.4.2). Catalysed by glycine cleavage system P protein (glycine dehydrogenase): gcvP (ON006_26640).
Step 2: [Protein]-S8-aminomethyldihydrolipoyllysine + Tetrahydrofolate <=> Dihydrolipoylprotein + 5,10-Methylenetetrahydrofolate + Ammonia (R04125, EC 2.1.2.10). Catalysed by glycine cleavage system T protein (aminomethyltransferase): gcvT (ON006_29385).
Step 3: Dihydrolipoylprotein <=> Lipoylprotein. Dihydrolipoylprotein + NAD+ <=> Lipoylprotein + NADH + H+ (R03815, EC 1.8.1.4). Catalysed by dihydrolipoyl dehydrogenase: lpdA.
Step 4: From the substrate of step 2: Glycine + Tetrahydrofolate => Ammonia + 5,10-Methylenetetrahydrofolate. Glycine + Tetrahydrofolate + NAD+ <=> 5,10-Methylenetetrahydrofolate + Ammonia + CO2 + NADH + H+ (R01221, EC 1.4.1.27). Catalysed by glycine cleavage system P protein (glycine dehydrogenase): gcvP; dihydrolipoyl dehydrogenase: lpdA; glycine cleavage system T protein (aminomethyltransferase): gcvT; glycine cleavage system H protein: gcvH (ON006_28985).

Further reactions
- 2-Oxoglutarate + Thiamin diphosphate => 3-Carboxy-1-hydroxypropyl-ThPP. 2-Oxoglutarate + Thiamin diphosphate <=> 3-Carboxy-1-hydroxypropyl-ThPP + CO2 (R00621, EC 1.2.4.2). Catalysed by 2-oxoglutarate dehydrogenase E1 component: ON006_02620.
- 3-Carboxy-1-hydroxypropyl-ThPP + Enzyme N6-(lipoyl)lysine <=> [Dihydrolipoyllysine-residue succinyltransferase] S-succinyldihydrolipoyllysine + Thiamin diphosphate (R03316, EC 1.2.4.2). Catalysed by 2-oxoglutarate dehydrogenase E1 component: ON006_02620.
- [Dihydrolipoyllysine-residue succinyltransferase] S-glutaryldihydrolipoyllysine => Enzyme N6-(dihydrolipoyl)lysine + Glutaryl-CoA. Glutaryl-CoA + Enzyme N6-(dihydrolipoyl)lysine <=> CoA + [Dihydrolipoyllysine-residue succinyltransferase] S-glutaryldihydrolipoyllysine (R02571, EC 2.3.1.61). Catalysed by 2-oxoglutarate dehydrogenase E2 component (dihydrolipoamide succinyltransferase): odhB (ON006_02625), ON006_08135.
- [Dihydrolipoyllysine-residue succinyltransferase] S-succinyldihydrolipoyllysine => Succinyl-CoA + Enzyme N6-(dihydrolipoyl)lysine. Succinyl-CoA + Enzyme N6-(dihydrolipoyl)lysine <=> CoA + [Dihydrolipoyllysine-residue succinyltransferase] S-succinyldihydrolipoyllysine (R02570, EC 2.3.1.61). Catalysed by 2-oxoglutarate dehydrogenase E2 component (dihydrolipoamide succinyltransferase): odhB, ON006_08135.

This pathway is Lipoic acid metabolism - Dyadobacter pollutisoli.
KEGG pathway dpf00785
Class: Metabolism > Metabolism of cofactors and vitamins

Modules complete in this genome
- Glycine cleavage system (M00621)
- Pyruvate oxidation, pyruvate => acetyl-CoA (M00307)
- Lipoic acid biosynthesis, plants and bacteria, octanoyl-ACP => dihydrolipoyl-E2/H (M00881)
